Glycolysis in Candidatus Syntrophocurvum alkaliphilum

Genome GCF_009734445.1 (Clostridia); 11 of 18 orthologous groups present.

- Pgi, Glucose-6-phosphate isomerase (COG0166; EC 5.3.1.9): SYNTR_RS08785 (WP_243140173.1, 343 aa)
- PfkA, 6-phosphofructokinase, ATP- or PPi-dependent (COG0205; EC 2.7.1.11;EC 2.7.1.90): SYNTR_RS03565 (WP_243140255.1, 361 aa), SYNTR_RS07890 (WP_156204000.1, 318 aa)
- RbsK, 6-phosphofructokinase, ribokinase family (COG0524; EC 2.7.1.11): SYNTR_RS05155 (WP_156203525.1, 323 aa)
- Fba, Fructose bisphosphate aldolase, class II (COG0191; EC 4.1.2.13): SYNTR_RS10475 (WP_156204458.1, 284 aa)
- TpiA, Triosephosphate isomerase (COG0149; EC 5.3.1.1): SYNTR_RS08705 (WP_156204149.1, 252 aa)
- GapA, Glyceraldehyde-3-phosphate dehydrogenase (COG0057; EC 1.2.1.12): SYNTR_RS08715 (WP_156204151.1, 335 aa)
- Pgk, 3-phosphoglycerate kinase (COG0126; EC 2.7.2.3): SYNTR_RS08710 (WP_279285948.1, 390 aa)
- GpmI, Phosphoglycerate mutase, BPG-independent (COG0696; EC 5.4.2.12): SYNTR_RS08700 (WP_156204148.1, 514 aa)
- ApgM, Phosphoglycerate mutase, BPG-independent, archaeal type (COG3635; EC 5.4.2.12): SYNTR_RS06005 (WP_156203671.1, 404 aa)
- Eno, Enolase (COG0148; EC 4.2.1.11): SYNTR_RS08695 (WP_156204147.1, 428 aa)
- PykF, Pyruvate kinase (COG0469; EC 2.7.1.40): SYNTR_RS07885 (WP_156203999.1, 582 aa)
Not found in this genome: Glk (COG0837), Hxk (COG5026), OxdD (COG2140), Pfk2 (COG4809), Fba1 (COG3588), FbaB (COG1830), GpmA (COG0588)
